coniferin metabolism

Organism: Quercus lobata
Source: ValleyoakCyc enzyme list, placed on PMN pathways by enzyme name (computationally predicted pathway/genome database)

Identifier: PWY-116
Pathway class: Lignin Biosynthesis; Phenylpropanoid Derivative Degradation
Evidence in the reference record: experimental
References: PMID 11042211, 10973093, 5593877, 4731963, 11430981, 15907484, 11960740, 14503002, 10430877, 14709025, 15986215, 7765617, 7724669, 10412914, 27355, 10853, 6210530, 15144378

Summary (from the reference record of this pathway):
General background: Glucosyltransferases as one subclass of glycosyltransferases are involved in the glucosylation of a broad variety of secondary plant metabolites, amongst them monolignols involved in the metabolic sequence of lignin biosynthesis. Modifying enzymes such as the multigene family of glucosyltransferases contribute to the plasticity of metabolism where corresponding products are either involved in a particular biosynthetic route or may act as gateways into different metabolic pathways [PMID 11042211] [PMID 10973093]. The presence and significance to lignification of glucosylated cinnamyl alcohols in the cambium of woody plants were emphasized several decades ago by Freudenberg [PMID 5593877]. Although glucosyltransferases in general may cover a broad substrate spectrum it has been demonstrated that certain glucosyltransferases exhibit a rather strict specificity towards their substrates [PMID 4731963] [PMID 11430981] [PMID 15907484]. Extensive research has revised the view about how the metabolic sequence for lignin formation proceeds in plants. It appears that the interconversion of lignin precursors may occur at varied points along the lignification pathway, along a preferred metabolic route, but most probably not at the phenylpropanoid acid stage [PMID 11960740] [PMID 14503002]. Furthermore, the ratio of guaiacyl to syringyl units can be modified at the level of CoA esters, cinnamyl aldehydes [PMID 10430877], cinnamyl alcohols [PMID 14709025] and monolignol glucosides. However, it is still a matter of debate whether and to what extent monomeric alcohol and aldehyde glucosides are involved in the in vivo lignin biosynthesis [PMID 11430981] [PMID 15986215] and more research is needed to address this issue. The CAGT activity obtained from seasonal harvests of cambium and developing xylem appeared synchronously with resumption of cambial cell-division activity and is, as its product coniferin, completely undetectable in dormant tissues. This link between cambial and enzymatic activity still remains to be demonstrated for the enzymatic counterpart of this pathway, the coniferin specific β-glucosidase [PMID 7765617] [PMID 7724669] [PMID 10412914] which liberates the aglycones and makes them available for the final assembly of lignin. The turnover of coniferin in pine seedlings has been measured with a half life in the order of 60 to 120 hr, but a quantitative correlation between coniferin turnover and lignification could not be established [PMID 27355]. Coniferin accumulation appears to be under hormonal control. The metabolization of exogenous coniferin in dependence on hormone supplements has been demonstrated in cell cultures of Pinus strobus cambium. A combination of auxin-cytokinin in the media quickly abolished exogenous applied coniferin whereas the control experiment (auxin and cytokinin alone) had no such effect. It was discussed that a defined ratio of auxin to cytokinin promotes coniferin hydrolysis as demonstrated in various plant tissues and that the varying ratio of this plant hormones throughout the cambial region may be the regulative principle for the observed spatial and temporal phenomenon of accumulation or disappearance of coniferin. Proof for the significance of exogenous and endogenous signals on the biosynthesis of phenylpropanoids and their derivatives is also the recently published accumulation of coniferin and syringin upon light induction in roots of Arabidopsis thaliana [PMID 15144378]. The reported coniferin accumulation is the result of a high-irradiance response (HIR) demonstrating the involvement of primary photoreceptors such as phytochrome and cryptochrome. About the pathway: The most prominent monolignol glucoside accumulating in a variety of plants is the 4-O-β-D-glucopyranoside of trans-coniferyl alcohol, i.e. coniferin. The enzyme catalyzing the formation of coniferin has been purified from different plant sources [PMID 10853] and appears to be most active in developing xylem of gymnosperms [PMID 6210530] [PMID 11430981]. The UDPG:coniferyl alcohol glucosyltransferase (CAGT) also glucosylates sinapyl alcohol with high efficiency in pine cambium and cell cultures of Forsythia and Rosa spec. [PMID 10853]. In addition, coniferyl and sinapyl aldehydes have been converted with comparable catalytic efficiency [PMID 6210530] [PMID 11430981] [PMID 10853] (monolignol glucosides biosynthesis). The coniferin specific β-glucosidase (and isomers thereof) was isolated from the differentiating xylem of pines and characterized with regard to biochemical and molecular features [PMID 7765617] [PMID 7724669] [PMID 10412914]. The β-glucosidase specifically acts on coniferin and syringin and has been shown to be exclusively localized to the differentiating xylem [PMID 7724669] supporting a potential role of the enzyme in the lignification process. The in vitro finding that coniferylaldehyde glucoside can be enzymatically derive from coniferin and that the aldehyde glucoside can be deglucosylated to yield coniferylaldehyde suggest an alternative pathway for coniferin to enter the monolignol biosynthetic route [PMID 15986215].

Reactions in order:
1. UDP-α-D-glucose + coniferyl alcohol => H+ + coniferin + UDP (EC 2.4.1.111; 2.4.1.111-RXN)
   enzyme: coniferyl alcohol glucosyltransferase, encoded by QL05P083127, QL07P043902, QL11P034543, QL11P034584, QL11P034650, QL11P034701, QL11P034750, QL11P035453, QL11P035499, QL11P035511, QL11P035528, QL11P035554, QL11P035599, QL11P035629, QL12P025531
   follows step 2
2. H2O + coniferin => coniferyl alcohol + D-glucopyranose (EC 3.2.1.126; CONIFERIN-BETA-GLUCOSIDASE-RXN)
   no enzyme is linked to this step in the database

Genes (15): QL05P083127, QL07P043902, QL11P034543, QL11P034584, QL11P034650, QL11P034701, QL11P034750, QL11P035453, QL11P035499, QL11P035511, QL11P035528, QL11P035554, QL11P035599, QL11P035629, QL12P025531
